Phospholipid metabolism in Delftia acidovorans SPH-1

Class: Lipid metabolism. Proteins placed by automatic annotation (unreviewed entries).

Member: acyl phosphate:glycerol-3-phosphate acyltransferase (EC 2.3.1.275). Genes: plsY (Daci_4789, A9BM73)
  an acyl phosphate + sn-glycerol 3-phosphate = a 1-acyl-sn-glycero-3-phosphate + phosphate [RHEA:34075]
